AGORA2 Paraclostridium bifermentans MGYG HGUT 00024: Terpenoid backbone biosynthesis
Organism: Paraclostridium bifermentans MGYG HGUT 00024
14 reactions and 9 genes.
Reactions are grouped by the subsystem they have in other AGORA2 strains.

- Glyceraldehyde 3-phosphate + H+ + Pyruvate -> CO2 + 1-deoxy-D-xylulose 5-phosphate in the cytoplasm. 1-deoxy-D-xylulose 5-phosphate synthase (EC 4.1.3.37), encoded by Paraclostridium_bifermentans_MGYG_HGUT_00024__.RAST.CDS.161.
- 1-deoxy-D-xylulose 5-phosphate + H+ + NADPH <-> 2-C-methyl-D-erythritol 4-phosphate + NADP+ in the cytoplasm. 1-deoxy-D-xylulose reductoisomerase, reversible (EC 1.1.1.267), encoded by Paraclostridium_bifermentans_MGYG_HGUT_00024__.RAST.CDS.460.
- 2-C-methyl-D-erythritol 4-phosphate + CTP + H+ -> 4-(cytidine 5-diphospho)-2-C-methyl-D-erythritol + Diphosphate in the cytoplasm. 2-C-methyl-D-erythritol 4-phosphate cytidylyltransferase (EC 2.7.7.60), encoded by Paraclostridium_bifermentans_MGYG_HGUT_00024__.RAST.CDS.3549 or Paraclostridium_bifermentans_MGYG_HGUT_00024__.RAST.CDS.324.
- 4-(cytidine 5-diphospho)-2-C-methyl-D-erythritol + ATP -> 2-phospho-4-(cytidine 5-diphospho)-2-C-methyl-D-erythritol + ADP + H+ in the cytoplasm. 4-(cytidine 5-diphospho)-2-C-methyl-D-erythritol kinase (EC 2.7.1.148), encoded by Paraclostridium_bifermentans_MGYG_HGUT_00024__.RAST.CDS.2964.
- 2-phospho-4-(cytidine 5-diphospho)-2-C-methyl-D-erythritol -> 2-C-methyl-D-erythritol 2,4-cyclodiphosphate + CMP in the cytoplasm. 2-C-methyl-D-erythritol 2,4-cyclodiphosphate synthase (EC 4.6.1.12), encoded by Paraclostridium_bifermentans_MGYG_HGUT_00024__.RAST.CDS.3548.
- 2-C-methyl-D-erythritol 2,4-cyclodiphosphate + NADH -> 1-hydroxy-2-methyl-2-(E)-butenyl 4-diphosphate + H2O + NAD+ in the cytoplasm. 2C-methyl-D-erythritol 2,4 cyclodiphosphate dehydratase (EC 1.17.7.1), encoded by Paraclostridium_bifermentans_MGYG_HGUT_00024__.RAST.CDS.462.
- 1-hydroxy-2-methyl-2-(E)-butenyl 4-diphosphate + H+ + NADH -> Dimethylallyl diphosphate + H2O + NAD+ in the cytoplasm. 1-hydroxy-2-methyl-2-(E)-butenyl 4-diphosphate reductase (dmpp) (EC 1.17.1.2), encoded by Paraclostridium_bifermentans_MGYG_HGUT_00024__.RAST.CDS.1096.
- 1-hydroxy-2-methyl-2-(E)-butenyl 4-diphosphate + H+ + NADPH <-> Dimethylallyl diphosphate + H2O + NADP+ in the cytoplasm. 4-hydroxy-3-methylbut-2-enyl diphosphate reductase (NADP), reversible (EC 1.17.1.2), encoded by Paraclostridium_bifermentans_MGYG_HGUT_00024__.RAST.CDS.1096.
- 1-hydroxy-2-methyl-2-(E)-butenyl 4-diphosphate + H+ + NADH -> H2O + Isopentenyl diphosphate + NAD+ in the cytoplasm. 1-hydroxy-2-methyl-2-(E)-butenyl 4-diphosphate reductase (ipdp) (EC 1.17.1.2), encoded by Paraclostridium_bifermentans_MGYG_HGUT_00024__.RAST.CDS.1096.
- 2-trans,6-trans,10-trans-geranylgeranyl diphosphate(3-) + Isopentenyl diphosphate -> all-trans-Pentaprenyl diphosphate + Diphosphate in the cytoplasm. geranylgeranyltranstransferase (EC 2.5.1.81), encoded by Paraclostridium_bifermentans_MGYG_HGUT_00024__.RAST.CDS.2582.
- Isopentenyl diphosphate + all-trans-Pentaprenyl diphosphate -> all-trans-Hexaprenyl diphosphate + Diphosphate in the cytoplasm. trans-pentaprenyltranstransferase (EC 2.5.1.90), encoded by Paraclostridium_bifermentans_MGYG_HGUT_00024__.RAST.CDS.2582.
- all-trans-Hexaprenyl diphosphate + Isopentenyl diphosphate -> all-trans-Heptaprenyl diphosphate + Diphosphate in the cytoplasm. trans-hexaprenyltranstransferase (EC 2.5.1.30), encoded by Paraclostridium_bifermentans_MGYG_HGUT_00024__.RAST.CDS.2582 and unknown gene.
- all-trans-Heptaprenyl diphosphate + Isopentenyl diphosphate -> all-trans-Octaprenyl diphosphate + Diphosphate in the cytoplasm. all-trans-Heptaprenyltransferase (EC 2.5.1.90), no gene assigned.
- 1-hydroxy-2-methyl-2-(E)-butenyl 4-diphosphate + H+ + NADPH -> H2O + Isopentenyl diphosphate + NADP+ in the cytoplasm. isopentenyl-diphosphateNAD(P)+ oxidoreductase (EC 1.17.1.2), encoded by Paraclostridium_bifermentans_MGYG_HGUT_00024__.RAST.CDS.1096.

Genes: Paraclostridium_bifermentans_MGYG_HGUT_00024__.RAST.CDS.2964, Paraclostridium_bifermentans_MGYG_HGUT_00024__.RAST.CDS.1096, Paraclostridium_bifermentans_MGYG_HGUT_00024__.RAST.CDS.460, Paraclostridium_bifermentans_MGYG_HGUT_00024__.RAST.CDS.161, Paraclostridium_bifermentans_MGYG_HGUT_00024__.RAST.CDS.2582, Paraclostridium_bifermentans_MGYG_HGUT_00024__.RAST.CDS.462, Paraclostridium_bifermentans_MGYG_HGUT_00024__.RAST.CDS.3548, Paraclostridium_bifermentans_MGYG_HGUT_00024__.RAST.CDS.3549, Paraclostridium_bifermentans_MGYG_HGUT_00024__.RAST.CDS.324